D-ribose degradation in Spirosoma pollinicola

Class: Carbohydrate metabolism. Proteins placed by automatic annotation (unreviewed entries).

Sub-pathway: D-ribose 5-phosphate from beta-D-ribopyranose
Step 2 of 2: ribokinase (EC 2.7.1.15). Genes: rbsK (CWM47_12330, A0A2K8YY74)
  D-ribose + ATP = D-ribose 5-phosphate + ADP + H(+) [RHEA:13697]
